A KEGG organism pathway
Organism: Molothrus aeneus (bronzed cowbird) (Eukaryotes > Animals > Birds > Passeriformes)
The steps and any description are KEGG's general ones. This genome's genes are matched to them by orthology.
Only part of this genome's gene assignments is listed here.

## Reactions
beta-Carotene => Retinal. beta-Carotene + Oxygen <=> 2 Retinal (R00032, EC 1.13.11.63). Catalysed by beta-carotene 15,15'-dioxygenase: BCO1 (136561394).
Retinal => Retinoate. Retinal + NAD+ + H2O <=> Retinoate + NADH + H+ (R02123, EC 1.2.1.36). Catalysed by retinal dehydrogenase: ALDH1A2 (136561996), ALDH1A3 (136562101), ALDH1A1 (136568831).
Retinoate => all-trans-Retinoyl-beta-glucuronide. Retinoate + UDP-glucuronate <=> all-trans-Retinoyl-beta-glucuronide + UDP (R02902, EC 2.4.1.17). Catalysed by glucuronosyltransferase: 136555437.
Retinoate => all-trans-18-Hydroxyretinoic acid. Retinoate + [Reduced NADPH---hemoprotein reductase] + Oxygen <=> all-trans-18-Hydroxyretinoic acid + [Oxidized NADPH---hemoprotein reductase] + H2O (R08390, EC 1.14.14.1, 1.14.14.-). Catalysed by cytochrome P450 family 2 subfamily C: 136559213; cytochrome P450 family 26 subfamily A: CYP26A1 (136559506); cytochrome P450 family 26 subfamily B: CYP26B1 (136556216); cytochrome P450 family 26 subfamily C: CYP26C1 (136559560).
Retinoate => all-trans-4-Hydroxyretinoic acid. Retinoate + [Reduced NADPH---hemoprotein reductase] + Oxygen <=> all-trans-4-Hydroxyretinoic acid + [Oxidized NADPH---hemoprotein reductase] + H2O (R08392, EC 1.14.14.1, 1.14.14.-). Catalysed by cytochrome P450 family 2 subfamily C: 136559213; cytochrome P450 family 2 subfamily W1: 136563401; cytochrome P450 family 26 subfamily A: CYP26A1; cytochrome P450 family 26 subfamily B: CYP26B1; cytochrome P450 family 26 subfamily C: CYP26C1.
Retinal => Retinoate. Retinal + Oxygen + H2O <=> Retinoate + Hydrogen peroxide (R02125, EC 1.2.3.1). Catalysed by aldehyde oxidase: AOX1 (136558715).
11-cis-Retinal <=> 11-cis-Retinol. 11-cis-Retinol + NAD+ <=> 11-cis-Retinal + NADH + H+ (R03048, EC 1.1.1.-). Catalysed by retinol dehydrogenase 10: RDH10 (136554864).
11-cis-Retinal <=> 11-cis-Retinol. 11-cis-Retinol + NADP+ <=> 11-cis-Retinal + NADPH + H+ (R08380, EC 1.1.1.-). Catalysed by retinol dehydrogenase 10: RDH10.
9-cis-Retinal => 9-cis-Retinoic acid. 9-cis-Retinal + Oxygen + H2O <=> 9-cis-Retinoic acid + Hydrogen peroxide (R08384, EC 1.2.3.1). Catalysed by aldehyde oxidase: AOX1.
9-cis-Retinal => 9-cis-Retinoic acid. 9-cis-Retinal + NAD+ + H2O <=> 9-cis-Retinoic acid + NADH + H+ (R08385, EC 1.2.1.36). Catalysed by retinal dehydrogenase: ALDH1A2, ALDH1A3, ALDH1A1.
Retinol <=> Retinal. Retinol + NAD+ <=> Retinal + NADH + H+ (R02124, EC 1.1.1.1, 1.1.1.105). Catalysed by S-(hydroxymethyl)glutathione dehydrogenase / alcohol dehydrogenase: 136555939; dehydrogenase/reductase SDR family member 7C: DHRS7C (136566554).
Retinyl ester => Retinol. Retinyl palmitate + H2O <=> Retinol + Hexadecanoic acid (R02368, EC 3.1.1.-). Catalysed by patatin-like phospholipase domain-containing protein 4: PNPLA4 (136571269).
Retinol <=> Retinal. Retinol + NADP+ <=> Retinal + NADPH + H+ (R08379, EC 1.1.1.-). Catalysed by retinol dehydrogenase 10: RDH10.
Retinyl ester => 11-cis-Retinol. Retinyl ester + H2O <=> 11-cis-Retinol + Fatty acid (R08388, EC 3.1.1.64). Catalysed by retinoid isomerohydrolase / lutein isomerase: RPE65 (136560243).

The pathway described above: Retinol metabolism - Molothrus aeneus (bronzed cowbird)
KEGG pathway maen00830
Class: Metabolism > Metabolism of cofactors and vitamins
